Glutathione biosynthesis in Aquimarina aggregata

Class: Sulfur metabolism. Proteins placed by automatic annotation (unreviewed entries).

Sub-pathway: glutathione from L-cysteine and L-glutamate
Step 2 of 2: glutathione synthase (EC 6.3.2.3). Genes: gshB (AWE51_02170, A0A162CWX3)
  gamma-L-glutamyl-L-cysteine + glycine + ATP = glutathione + ADP + phosphate + H(+) [RHEA:13557]
